A KEGG organism pathway
Organism: Syntrophotalea carbinolica (Prokaryotes > Bacteria > Thermodesulfobacteriota > Syntrophotalea)
The steps and any description are KEGG's general ones. This genome's genes are matched to them by orthology.

## Reactions
- di-trans,poly-cis-Undecaprenyl diphosphate => di-trans,poly-cis-Undecaprenyl phosphate. di-trans,poly-cis-Undecaprenyl diphosphate + H2O <=> di-trans,poly-cis-Undecaprenyl phosphate + Orthophosphate (R05627, EC 3.6.1.27). Catalysed by undecaprenyl-diphosphatase: uppP (Pcar_0646); undecaprenyl-diphosphatase: Pcar_2304.
- UDP-N-acetyl-D-glucosamine + di-trans,poly-cis-Undecaprenyl phosphate => N-Acetyl-alpha-D-glucosaminyl-diphospho-ditrans,octacis-undecaprenol. UDP-N-acetyl-D-glucosamine + di-trans,poly-cis-Undecaprenyl phosphate <=> N-Acetyl-alpha-D-glucosaminyl-diphospho-ditrans,octacis-undecaprenol + UMP (R12859, EC 2.7.8.33). Catalysed by UDP-GlcNAc:undecaprenyl-phosphate/decaprenyl-phosphate GlcNAc-1-phosphate transferase: Pcar_1489.

Name of this pathway: Teichoic acid biosynthesis - Syntrophotalea carbinolica
KEGG pathway pca00552
Class: Metabolism > Glycan biosynthesis and metabolism
